# Terpenoid backbone biosynthesis - Ruoffia tabacinasalis
KEGG pathway rtf00900
Organism: Ruoffia tabacinasalis (Prokaryotes > Bacteria > Bacilli > Ruoffia)
The steps and any description are KEGG's general ones. This genome's genes are matched to them by orthology.
Only part of this genome's gene assignments is listed here.
Class: Metabolism > Metabolism of terpenoids and polyketides

C10-C20 isoprenoid biosynthesis, bacteria (module M00364, partly present):
1. Dimethylallyl diphosphate + Isopentenyl diphosphate => Geranyl diphosphate. Dimethylallyl diphosphate + Isopentenyl diphosphate <=> Diphosphate + Geranyl diphosphate (R01658, EC 2.5.1.1). Catalysed by geranylgeranyl diphosphate synthase, type II: VQP54_11550.
2. Geranyl diphosphate + Isopentenyl diphosphate => trans,trans-Farnesyl diphosphate. Geranyl diphosphate + Isopentenyl diphosphate <=> Diphosphate + trans,trans-Farnesyl diphosphate (R02003, EC 2.5.1.10). Catalysed by geranylgeranyl diphosphate synthase, type II: VQP54_11550.
3. trans,trans-Farnesyl diphosphate + Isopentenyl diphosphate => Geranylgeranyl diphosphate. trans,trans-Farnesyl diphosphate + Isopentenyl diphosphate <=> Diphosphate + Geranylgeranyl diphosphate (R02061, EC 2.5.1.29). Catalysed by geranylgeranyl diphosphate synthase, type II: VQP54_11550.

Further reactions:
- (S)-3-Hydroxy-3-methylglutaryl-CoA <=> (R)-Mevalonate. (R)-Mevalonate + CoA + 2 NAD+ <=> (S)-3-Hydroxy-3-methylglutaryl-CoA + 2 NADH + 2 H+ (R02081, EC 1.1.1.88). Catalysed by hydroxymethylglutaryl-CoA reductase: VQP54_02945.
- (R)-Mevalonate => (R)-5-Phosphomevalonate. ATP + (R)-Mevalonate <=> ADP + (R)-5-Phosphomevalonate (R02245, EC 2.7.1.36). Catalysed by mevalonate kinase: mvk (VQP54_04235).
- (R)-5-Phosphomevalonate => (R)-5-Diphosphomevalonate. ATP + (R)-5-Phosphomevalonate <=> ADP + (R)-5-Diphosphomevalonate (R03245, EC 2.7.4.2). Catalysed by phosphomevalonate kinase: VQP54_04245.
- (R)-5-Diphosphomevalonate => Isopentenyl diphosphate. ATP + (R)-5-Diphosphomevalonate <=> ADP + Orthophosphate + Isopentenyl diphosphate + CO2 (R01121, EC 4.1.1.33). Catalysed by diphosphomevalonate decarboxylase: mvaD (VQP54_04240).
